Alpha-ribazole biosynthesis in Methylocella tundrae

Class: Nucleoside biosynthesis. Proteins placed by automatic annotation (unreviewed entries).

Sub-pathway: alpha-ribazole from 5,6-dimethylbenzimidazole
Step 1 of 2: nicotinate-nucleotide--dimethylbenzimidazole phosphoribosyltransferase (EC 2.4.2.21). Genes: cobT (MPC4_230002, A0A8B6M5S1)
  5,6-dimethylbenzimidazole + nicotinate beta-D-ribonucleotide = alpha-ribazole 5'-phosphate + nicotinate + H(+) [RHEA:11196]
